EMBL GEMs Maritimibacter alkaliphilus HTCC2654, a genome-scale metabolic model of Maritimibacter alkaliphilus HTCC2654: subsystems with one or two reactions
The model file names no subsystems; reactions are grouped by the subsystem or pathway that their identifiers have in BiGG, VMH, KEGG or MetaCyc, so a group may be only a fragment of its pathway.

Benzoate degradation
1. 3-oxoadipyl-CoA thiolase, EC 2.3.1.174
   CoA + 3-Oxoadipyl-CoA -> Acetyl-CoA + Succinyl-CoA  (cytosol)
   Genes: WP_007803192.1 or WP_008329824.1 or WP_040885060.1

Carbohydrate Metabolism
1. Acetolactate decarboxylase, EC 4.1.1.5
   (S)-2-Acetolactate + H+ -> CO2 + R Acetoin  (cytosol)

Nucleotide Metabolism
1. Adenylate kinase (Inorganic triphosphate), EC 2.7.4.3
   AMP + Inorganic triphosphate <-> ADP + Diphosphate  (cytosol)
   Genes: WP_008331507.1
2. CTP synthase  NH3, EC 6.3.4.2
   ATP + Ammonium + UTP -> ADP + CTP + 2 H+ + Phosphate  (cytosol)
   Genes: WP_008329614.1

Purine metabolism (De novo)
1. Phosphoribosylaminoimidazole carboxylase  ATP dependent
   5-amino-1-(5-phospho-D-ribosyl)imidazole + ATP + CO2 + H2O -> 5-amino-1-(5-phospho-D-ribosyl)imidazole-4-carboxylate + ADP + 2 H+ + Phosphate  (cytosol)
   Genes: WP_008334563.1 and WP_040885236.1

Stickland Reaction
1. D-alanine transaminase, EC 2.6.1.21
   2-Oxoglutarate + D-Alanine <-> D-Glutamate + Pyruvate  (cytosol)
   Genes: WP_008333667.1

Redox Metabolism
1. Peroxidase (multiple substrates), EC 1.11.1.7
   Hydrogen peroxide + Methanol -> Formaldehyde + 2 H2O  (cytosol)
   Genes: WP_008331016.1
2. Aldehyde dehydrogenase  formaldehyde  NAD, EC 1.2.1.46
   Formaldehyde + H2O + NAD+ -> Formate + 2 H+ + NADH  (cytosol)
   Genes: WP_008331266.1 or WP_008334153.1

Tryptophan metabolism
1. Aldehyde dehydrogenase (indole-3-acetaldehyde, NAD), EC 1.2.1.3
   H2O + NAD+ + Indole 3 acetaldehyde -> 2 H+ + NADH + Indole 3 acetate  (cytosol)
2. Tryptophan transaminase, EC 2.6.1.27
   2-Oxoglutarate + L-Tryptophan <-> L-Glutamate + Indolepyruvate  (cytosol)
   Genes: WP_008328043.1 or WP_008335306.1

Glycine, serine and threonine metabolism
1. Betaine-aldehyde dehydrogenase, EC 1.2.1.8
   Betaine aldehyde + H2O + NAD+ -> Glycine betaine + 2 H+ + NADH  (cytosol)
   Genes: WP_008328507.1 or WP_008330597.1
2. Glycine-cleavage complex, EC 1.4.4.2
   Glycine + H+ + Lipoylprotein -> CO2 + S Aminomethyldihydrolipoylprotein  (cytosol)
   Genes: WP_040885200.1

Alternate Carbon and Nitrogen source, Amines and Polyamines Metabolism
1. Betaine-aldehyde dehydrogenase, EC 1.2.1.8
   Betaine aldehyde + H2O + NADP+ -> Glycine betaine + 2 H+ + NADPH  (cytosol)
   Genes: WP_008328507.1 or WP_008330597.1
2. CHOLINE-SULFATASE-RXN, EC 3.1.6.6
   H2O + Choline sulfate -> Choline + H+ + Sulfate  (cytosol)
   Genes: WP_008330595.1

Secondary transporters
1. 2-dehydro-3-deoxy-D-gluconate transport via proton symport, reversible
   2-Dehydro-3-deoxy-D-gluconate [extracellular space] + H+ [extracellular space] <-> 2-Dehydro-3-deoxy-D-gluconate [cytosol] + H+ [cytosol]

Phenylacetyl-CoA pathway
1. 1,2-Dihydroxy-1,2-dihydrophenylacetyl-CoA Hydratase/Isomerase/Ketothiolase complex
   CoA + 2 H2O + 1,2-Dihydroxy-1,2-dihydrophenylacetyl-CoA -> (3S)-3-Hydroxyadipyl-CoA + Acetyl-CoA + H+ + H2  (cytosol)
   Genes: WP_008329824.1 and WP_008329839.1 and WP_040884511.1

Riboflavin metabolism
1. GTP cyclohydrolase II
   GTP + 3 H2O -> Formate + 2 H+ + Diphosphate + 2 5 Diamino 6 hydroxy 4 5 phosphoribosylamino pyrimidine  (cytosol)
   Genes: WP_008330087.1 or WP_008333212.1 or WP_040884452.1
2. Diaminohydroxyphosphoribosylaminopyrimidine deaminase
   H+ + H2O + 2 5 Diamino 6 hydroxy 4 5 phosphoribosylamino pyrimidine -> 5-Amino-6-(5'-phosphoribosylamino)uracil + Ammonium  (cytosol)
   Genes: WP_040885483.1

Methane metabolism
1. Formate dehydrogenase, EC 1.2.1.2
   Formate + NAD+ -> CO2 + NADH  (cytosol)
   Genes: WP_008330485.1 and WP_008330486.1 and WP_008330488.1 and WP_008330490.1

Phosphate and sulfur
1. FMN dependent monooxygenase  taurine
   O2 + Taurine + Flavin mononucleotide reduced -> FMN + H+ + H2O + Sulfite + Aminoacetaldehyde  (cytosol)

Membrane bioenergetics
1. FMN reductase  NADPH dependent
   FMN + H+ + NADPH -> NADP+ + Flavin mononucleotide reduced  (cytosol)

Photosynthesis
1. Ferredoxin---NADP+ reductase, EC 1.18.1.2
   H+ + NADP+ + 2 Reduced ferredoxin <-> NADPH + 2 Oxidized ferredoxin  (cytosol)
2. Mehler reaction, EC 1.6.3.2
   H+ + NADPH + 0.5 O2 -> H2O + NADP+  (cytosol)
   Genes: WP_008328069.1

Glycolysis
1. GADktpp, EC 1.1.99.3
   FAD [cytosol] + D-Gluconate [periplasm] <-> FADH2 [cytosol] + 2-Dehydro-D-gluconate [periplasm]

One carbon pool by folate
1. Glycine cleavage complex, EC 2.1.2.10
   5,6,7,8-Tetrahydrofolate + S Aminomethyldihydrolipoylprotein -> 5,10-Methylenetetrahydrofolate + Ammonium + Dihydrolipolprotein  (cytosol)
   Genes: WP_008330078.1

Galactose metabolism
1. Beta-glucuronidase (tryptophanyl)
   H2O + Tryptophanyl-beta-D-glucuronide -> D-Glucuronate + H+ + L-Tryptophan  (cytosol)
2. Glucuronosyltransferase (tryptophanyl)
   L-Tryptophan + UDP-D-glucuronate <-> UDP + Tryptophanyl-beta-D-glucuronide  (cytosol)

Putative Transporters
1. 4-aminobutyrate/glutamate antiport
   4-Aminobutanoate [cytosol] + L-Glutamate [extracellular space] <-> L-Glutamate [cytosol] + 4-Aminobutanoate [extracellular space]

Glyoxylate Metabolism
1. Glycolate dehydrogenase (NAD), EC 1.1.1.79
   Glyoxylate + H+ + NADH -> Glycolate + NAD+  (cytosol)
   Genes: WP_008333778.1 or WP_008334319.1
2. Glycolate dehydrogenase (NADP), EC 1.1.1.79
   Glyoxylate + H+ + NADPH -> Glycolate + NADP+  (cytosol)
   Genes: WP_008333778.1 or WP_008334319.1

Purine metabolism
1. Gnnuc, EC 3.2.2.8
   Guanosine + H2O -> Guanine + D-Ribose  (cytosol)
   Genes: WP_008328633.1

Terpenoid backbone biosynthesis
1. Hydroxymethylglutaryl-CoA lyase, EC 4.1.3.4
   Hydroxymethylglutaryl CoA -> Acetoacetate + Acetyl-CoA  (cytosol)
   Genes: WP_008327892.1

Fatty acid elongation
1. B-ketoacyl synthetase (palmitate, n-C16:0), EC 2.3.1.85
   Acetyl-CoA + 20 H+ + 7 Malonyl-CoA + 14 NADPH -> 7 CO2 + 8 CoA + 6 H2O + Hexadecanoate (n-C16:0) + 14 NADP+  (cytosol)
   Genes: WP_008328527.1 and WP_040884425.1

Channel-type facilitator
1. Potassium transport out via proton antiport
   Potassium [cytosol] + H+ [extracellular space] -> H+ [cytosol] + Potassium [extracellular space]
   Genes: WP_008330170.1 or WP_008330172.1 or WP_008330175.1 or WP_008330177.1 or WP_040884568.1

Starch and sucrose metabolism
1. Alpha glucosidase, EC 3.2.1.20
   H2O + Maltose -> 2 D-Glucose  (cytosol)
   Genes: WP_085986930.1

Inositol phosphate metabolism
1. Myo Inositol 1 phosphate synthase, EC 5.5.1.4
   D-Glucose 6-phosphate -> 1D-myo-Inositol 1-phosphate  (cytosol)
   Genes: WP_008330040.1

1 2 Propanediol Catabolism
1. Methylmalonate-semialdehyde dehydrogenase (propanol), EC 1.2.1.87
   CoA + NAD+ + Propanal <-> H+ + NADH + Propanoyl-CoA  (cytosol)
   Genes: WP_008328372.1

Inositol Metabolism
1. Methylmalonate-semialdehyde dehydrogenase (malonic semialdehyde), EC 1.2.1.27
   CoA + Malonate semialdehyde + NAD+ -> Acetyl-CoA + CO2 + NADH  (cytosol)
   Genes: WP_008328372.1

Other
1. Ammomnium proton dissociation
   H+ + Ammonia <-> Ammonium  (cytosol)
   Genes: none (spontaneous)

Biomass and maintenance functions
1. Nucleoside-triphosphatase (ATP), EC 3.6.4.9
   ATP + H2O -> ADP + H+ + Phosphate  (cytosol)
   Genes: WP_008330481.1 or WP_008332435.1 or WP_040884462.1
2. ATP maintenance requirement, EC 3.6.1.15, 3.6.1.3, 3.6.1.5
   ATP + H2O -> ADP + H+ + Phosphate  (cytosol)
   Genes: none (spontaneous)

Pyrimidine metabolism
1. Nucleoside-triphosphatase (UTP), EC 3.6.1.5
   H2O + UTP -> H+ + Phosphate + UDP  (cytosol)
   Genes: WP_008333614.1

Glutathione metabolism
1. 5-Oxoproline amidohydrolase (ATP-hydrolysing) (ir), EC 3.5.2.9
   ATP + 2 H2O + 5-Oxoproline -> ADP + L-Glutamate + H+ + Phosphate  (cytosol)
   Genes: WP_008330021.1 or WP_008330111.1

Aromatic Acid Breakdown
1. Phenylacetic acid transport via outer membrane porin
   Phenylacetic acid [extracellular space] <-> Phenylacetic acid [periplasm]
   Genes: WP_008329464.1

Gluconeogenesis
1. Pyruvate dehydrogenase (lipoamide), EC 1.2.4.1
   H+ + Pyruvate + Lipoamide -> CO2 + S-Acetyldihydrolipoamide  (cytosol)
   Genes: WP_008329204.1
2. Pyruvate dehydrogenase (dihydrolipoamide) reversible, EC 2.3.1.12
   CoA + S-Acetyldihydrolipoamide <-> Acetyl-CoA + Dihydrolipoamide  (cytosol)
   Genes: WP_083783353.1

Respiration
1. Polyphosphate kinase
   ATP + Diphosphate -> ADP + Inorganic triphosphate  (cytosol)
   Genes: WP_008328764.1 or WP_008330499.1
2. Polyphosphate kinase
   ATP + Phosphate -> ADP + Diphosphate  (cytosol)
   Genes: WP_008328764.1

Vitamin B6 metabolism
1. Pyridoxine oxidase, EC 1.4.3.5
   O2 + Pyridoxine -> Hydrogen peroxide + Pyridoxal  (cytosol)
   Genes: WP_008328991.1

Pyridoxine Metabolism
1. Pyridoxal oxidase, EC 1.4.3.5
   2 Hydrogen peroxide + Pyridoxamine -> 2 H2O + Ammonium + 0.5 O2 + Pyridoxal  (cytosol)
   Genes: WP_008328991.1

Pentose and glucuronate interconversions
1. RBK Dr, EC 2.7.1.16, 2.7.1.47
   ATP + D-Ribulose -> ADP + H+ + D-Ribulose 5-phosphate  (cytosol)
   Genes: WP_008332588.1

PEP-dependent transporter
1. D-sorbitol transport via PEP:Pyr PTS
   Phosphoenolpyruvate [cytosol] + D-Sorbitol [extracellular space] -> Pyruvate [cytosol] + D-Sorbitol 6-phosphate [cytosol]

Glycogen and sucrose metabolism
1. Sucrose-phosphate phosphatase, EC 3.1.3.24
   H2O + Sucrose 6-phosphate -> Phosphate + Sucrose  (cytosol)
   Genes: WP_008330963.1

Alanine, aspartate and glutamate metabolism
1. Serine-pyruvate aminotransferase, EC 2.6.1.51
   Pyruvate + L-Serine <-> L-Alanine + Hydroxypyruvate  (cytosol)
   Genes: WP_008330471.1 or WP_008334739.1

Oxidoreduction of electron transfer metabolites
1. Succinyl-coA reductase (NADPH), EC 1.2.1.76
   H+ + NADPH + Succinyl-CoA <-> CoA + NADP+ + Succinic semialdehyde  (cytosol)
   Genes: WP_008334070.1

SUCC transport
1. Succinate transport via ABC system
   ATP [cytosol] + H2O [cytosol] + Succinate [extracellular space] -> ADP [cytosol] + H+ [cytosol] + Phosphate [cytosol] + Succinate [cytosol]
   Genes: WP_008335356.1

Cofactor and Prosthetic Group Metabolism
1. Hydrogen peroxide reductase (thioredoxin), EC 1.11.1.16
   Hydrogen peroxide + Reduced thioredoxin -> 2 H2O + Oxidized thioredoxin  (cytosol)
   Genes: (WP_008328823.1 and WP_008332536.1) or (WP_008328823.1 and WP_008333206.1) or (WP_008328823.1 and WP_008334329.1)

ATP-driven transport
1. L-threonine transport via ABC system
   ATP [cytosol] + H2O [cytosol] + L-Threonine [extracellular space] -> ADP [cytosol] + H+ [cytosol] + Phosphate [cytosol] + L-Threonine [cytosol]
   Genes: (WP_008327572.1 and WP_008327578.1 and WP_008328155.1 and WP_008331927.1 and WP_008333980.1) or (WP_008327576.1 and WP_008327578.1 and WP_008327580.1 and WP_008328157.1 and WP_008331932.1)

UREA CYCLE
1. Urease, EC 3.5.1.5
   2 H+ + H2O + Urea -> CO2 + 2 Ammonium  (cytosol)
   Genes: WP_008331096.1 and WP_008331099.1 and WP_008331104.1

Transport, ABC system
1. Urea transport via ABC system (periplasm)
   ATP [cytosol] + H2O [cytosol] + Urea [periplasm] -> ADP [cytosol] + H+ [cytosol] + Phosphate [cytosol] + Urea [cytosol]
   Genes: WP_008329025.1 and WP_008333363.1 and WP_008333364.1 and WP_008333365.1 and WP_008333789.1